L-valine degradation in Paraburkholderia franconis

Class: Amino-acid degradation. Proteins placed by automatic annotation (unreviewed entries).

Member: 3-hydroxyisobutyrate dehydrogenase (EC 1.1.1.31). Genes: mmsB (GCT13_33580, A0A7X1TJG0)
  3-hydroxy-2-methylpropanoate + NAD(+) = 2-methyl-3-oxopropanoate + NADH + H(+) [RHEA:17681]
